Pathway: Phenazine biosynthesis - Streptomyces tanashiensis
KEGG pathway staa00405
Organism: Streptomyces tanashiensis (Prokaryotes > Bacteria > Actinomycetota > Streptomyces)
Genes are placed on KEGG's reference pathway by orthology. The organism may not use every step.
Class: Metabolism > Biosynthesis of other secondary metabolites

## Reactions
  Chorismate => 2-Amino-2-deoxyisochorismate. 2-Amino-2-deoxyisochorismate + L-Glutamate <=> Chorismate + L-Glutamine (R08956, EC 2.6.1.86). Catalysed by 2-amino-4-deoxychorismate synthase: LDH80_28645.
  5-Methylphenazine-1-carboxylate => Pyocyanine. 5-Methylphenazine-1-carboxylate + NADH + Oxygen <=> Pyocyanine + NAD+ + CO2 + H2O (R11346, EC 1.14.13.218). Catalysed by 5-methylphenazine-1-carboxylate 1-monooxygenase: LDH80_13045.
  Chorismate => Anthranilate. Chorismate + L-Glutamine <=> Anthranilate + Pyruvate + L-Glutamate (R00986, EC 4.1.3.27). Catalysed by anthranilate synthase component I: LDH80_29045.
  Phenazine-1-carboxylate => 1-Hydroxyphenazine. Phenazine-1-carboxylate + NADH + Oxygen + H+ <=> 1-Hydroxyphenazine + NAD+ + CO2 + H2O (R11578, EC 1.14.13.218). Catalysed by 5-methylphenazine-1-carboxylate 1-monooxygenase: LDH80_13045.
